Peptidoglycan recycling in Comamonas testosteroni

Class: Cell wall biogenesis. Proteins placed by automatic annotation (unreviewed entries).

Member: anhydro-N-acetylmuramic acid kinase (EC 2.7.1.170). Genes: anmK (DZC30_14075, A0A373FHW2), anmK (NCTC10698_00854, A0A8B4RZ90)
  1,6-anhydro-N-acetyl-beta-muramate + ATP + H2O = N-acetyl-D-muramate 6-phosphate + ADP + H(+) [RHEA:24952]
Member: UDP-N-acetylmuramate L-alanyl-gamma-D-glutamyl-meso-2,6-diaminoheptanedioate ligase (EC 6.3.2.45). Genes: mpl (DZC30_06580, A0A373FR04), mpl (NCTC10698_04543, A0A8B4SBF5)
  UDP-N-acetyl-alpha-D-muramate + L-alanyl-gamma-D-glutamyl-meso-2,6-diaminopimelate + ATP = UDP-N-acetyl-alpha-D-muramoyl-L-alanyl-gamma-D-glutamyl-meso-2,6-diaminopimelate + ADP + phosphate + H(+) [RHEA:29563]
Other members. Genes: nagZ (DZC30_03385, A0A373FRL7), nagZ (NCTC10698_01312, A0A8B4S1S1)
